# Protein modification > phosphorylation > TKL protein kinase superfamily > RLCK-VII receptor-like protein kinase families > receptor-like protein kinase (RLCK-VIIb)

Organism: Lactuca sativa
Source: MapMan bin assignment (PLAZA 5.0)

Genes assigned to this bin (1):
- Lsat_1_v5_gn_8_158281

Identifier: 18.4.1.37.2
Parent bin: Protein modification > phosphorylation > TKL protein kinase superfamily > RLCK-VII receptor-like protein kinase families
